One subsystem of Flavobacterium_frigidarium_A3_bc50_testmultiplegenomes (TheMEMOLab/SalmonMicrobialGenomeAtlas_SMGA), a genome-scale metabolic model of Flavobacterium frigidarium: 7 reactions and 11 genes.

reaction | equation | compartment | EC | gene rule | PMID
Hexosaminidase | N,N-diacetylchitobiose + Water ⇌ 2 N-acetyl-D-glucosamine | cytosol | 3.2.1.52 | Flavobacterium_frigidarium_A3_bc50__testmultiplegenomes.RAST.CDS.2437 or Flavobacterium_frigidarium_A3_bc50__testmultiplegenomes.RAST.CDS.1274 | -
beta-1,4-N-acetylmannosaminyltransferase | UDP-N-acetyl-D-mannosamine + Undecaprenyl diphospho N-acetyl-glucosamine ⇌ N-Acetyl-beta-D-mannosaminyl-1,4-N-acetyl-D- glucosaminyldiphosphoundecaprenol + proton + UDP | cytosol | - | Flavobacterium_frigidarium_A3_bc50__testmultiplegenomes.RAST.CDS.513 or Flavobacterium_frigidarium_A3_bc50__testmultiplegenomes.RAST.CDS.514 | -
UDP-N-Acetylglucosamine Diphosphorylase | N-Acetyl-D-glucosamine 1-phosphate + proton + UTP → Diphosphate + UDP-N-acetyl-alpha-D-glucosamine(2-) | cytosol | 2.7.7.23 | - | -
UDP-N-acetylglucosamine acyltransferase | (R)-3-Hydroxytetradecanoyl-[acyl-carrier protein] + UDP-N-acetyl-alpha-D-glucosamine(2-) ⇌ acyl carrier protein + UDP-3-O-(3-hydroxytetradecanoyl)-N-acetylglucosamine | cytosol | 2.3.1.129 | Flavobacterium_frigidarium_A3_bc50__testmultiplegenomes.RAST.CDS.1774 or (Flavobacterium_frigidarium_A3_bc50__testmultiplegenomes.RAST.CDS.1931 or Flavobacterium_frigidarium_A3_bc50__testmultiplegenomes.RAST.CDS.3320) | -
UDP-N-acetylglucosamine 1-carboxyvinyltransferase (EC 2.5.1.7) | Phosphoenolpyruvate + UDP-N-acetyl-alpha-D-glucosamine(2-) ⇌ hydrogenphosphate + UDP-N-acetyl-3-O-(1-carboxyvinyl)-D-glucosamine | cytosol | 2.5.1.7 | Flavobacterium_frigidarium_A3_bc50__testmultiplegenomes.RAST.CDS.908 | -
Glucosamine-6-Phosphate Deaminase | D-Glucosamine 6-phosphate + Water → D-Fructose 6-phosphate + Ammonium | cytosol | 3.5.99.6 | Flavobacterium_frigidarium_A3_bc50__testmultiplegenomes.RAST.CDS.1602 | -
Glutamine-Fructose-6-Phosphate Transaminase | D-Fructose 6-phosphate + L-glutamine → D-Glucosamine 6-phosphate + L-glutamate | cytosol | 2.6.1.16 | Flavobacterium_frigidarium_A3_bc50__testmultiplegenomes.RAST.CDS.307 or Flavobacterium_frigidarium_A3_bc50__testmultiplegenomes.RAST.CDS.308 | -

Genes: Flavobacterium_frigidarium_A3_bc50__testmultiplegenomes.RAST.CDS.2437, Flavobacterium_frigidarium_A3_bc50__testmultiplegenomes.RAST.CDS.1274, Flavobacterium_frigidarium_A3_bc50__testmultiplegenomes.RAST.CDS.1602, Flavobacterium_frigidarium_A3_bc50__testmultiplegenomes.RAST.CDS.307, Flavobacterium_frigidarium_A3_bc50__testmultiplegenomes.RAST.CDS.308, Flavobacterium_frigidarium_A3_bc50__testmultiplegenomes.RAST.CDS.513, Flavobacterium_frigidarium_A3_bc50__testmultiplegenomes.RAST.CDS.514, Flavobacterium_frigidarium_A3_bc50__testmultiplegenomes.RAST.CDS.1774, Flavobacterium_frigidarium_A3_bc50__testmultiplegenomes.RAST.CDS.1931, Flavobacterium_frigidarium_A3_bc50__testmultiplegenomes.RAST.CDS.3320, Flavobacterium_frigidarium_A3_bc50__testmultiplegenomes.RAST.CDS.908

Subsystem: Aminosugar metabolism